One subsystem of Haecon_GEMv09 (haecon-GEM), a genome-scale metabolic model of Haemonchus contortus: 57 reactions and 1 gene.

1. Acetyl-CoA:carnitine O-acetyltransferase, EC 2.3.1.21
   CoA + O-acetylcarnitine <-> acetyl-CoA + L-carnitine  (cytosol)
   Genes: V3C99_010763
   Rhea 21136; KEGG R02396; MetaNetX MNXR96926

2. MAR00159, EC 2.3.1.21
   butyryl-CoA + L-carnitine <-> CoA + O-butanoylcarnitine  (cytosol)
   Genes: V3C99_010763

3. MAR02594, EC 2.3.1.21
   CoA + O-propanoylcarnitine <-> L-carnitine + propanoyl-CoA  (cytosol)
   Genes: V3C99_010763

4. palmitoyl-CoA:L-carnitine O-palmitoyltransferase, EC 2.3.1.21
   CoA + malonyl-carnitine <-> L-carnitine + malonyl-CoA  (cytosol)
   Genes: V3C99_010763
   Rhea 12661; KEGG R01923; MetaNetX MNXR105343, MNXR107232

5. MAR02602, EC 2.3.1.21
   CoA + dodecanoylcarnitine <-> lauroyl-CoA + L-carnitine  (cytosol)
   Genes: V3C99_010763

6. MAR02605, EC 2.3.1.21
   CoA + tridecanoylcarnitine <-> L-carnitine + tridecanoyl-CoA  (cytosol)
   Genes: V3C99_010763

7. MAR02608, EC 2.3.1.21
   CoA + tetradecanoylcarnitine <-> L-carnitine + myristoyl-CoA  (cytosol)
   Genes: V3C99_010763

8. MAR02611, EC 2.3.1.21
   (9E)-tetradecenoyl-CoA + L-carnitine <-> CoA + tetradecenoylcarnitine(5)  (cytosol)
   Genes: V3C99_010763

9. MAR02614, EC 2.3.1.21
   (7Z)-tetradecenoyl-CoA + L-carnitine <-> CoA + tetradecenoylcarnitine(7)  (cytosol)
   Genes: V3C99_010763

10. MAR02620, EC 2.3.1.21
   5-tetradecenoyl-CoA + L-carnitine <-> CoA + tetradecenoylcarnitine(9)  (cytosol)
   Genes: V3C99_010763

11. MAR02623, EC 2.3.1.21
   CoA + pentadecanoylcarnitine <-> L-carnitine + pentadecanoyl-CoA  (cytosol)
   Genes: V3C99_010763

12. palmitoyl-CoA:L-carnitine O-palmitoyltransferase, EC 2.3.1.21
   CoA + L-palmitoylcarnitine <-> L-carnitine + palmitoyl-CoA  (cytosol)
   Genes: V3C99_010763
   Rhea 12661; KEGG R01923; MetaNetX MNXR107232, MNXR96384

13. MAR02633, EC 2.3.1.21
   7-hexadecenoyl-CoA + L-carnitine <-> CoA + hexadecenoylcarnitine(9)  (cytosol)
   Genes: V3C99_010763

14. palmitoyl-CoA:L-carnitine O-palmitoyltransferase, EC 2.3.1.21
   CoA + palmitoleoyl-carnitine <-> L-carnitine + palmitoleoyl-CoA  (cytosol)
   Genes: V3C99_010763
   Rhea 12661; KEGG R01923; MetaNetX MNXR107232

15. MAR02642, EC 2.3.1.21
   CoA + heptadecanoylcarnitine <-> heptadecanoyl-CoA + L-carnitine  (cytosol)
   Genes: V3C99_010763

16. MAR02648, EC 2.3.1.21
   (10Z)-heptadecenoyl-CoA + L-carnitine <-> CoA + heptadecenoylcarnitine(7)  (cytosol)
   Genes: V3C99_010763

17. MAR02651, EC 2.3.1.21
   9-heptadecenoyl-CoA + L-carnitine <-> CoA + heptadecenoylcarnitine(8)  (cytosol)
   Genes: V3C99_010763

18. MAR02654, EC 2.3.1.21
   CoA + stearoylcarnitine <-> L-carnitine + stearoyl-CoA  (cytosol)
   Genes: V3C99_010763

19. MAR02657, EC 2.3.1.21
   (13Z)-octadecenoyl-CoA + L-carnitine <-> CoA + octadecenoylcarnitine(5)  (cytosol)
   Genes: V3C99_010763

20. MAR02660, EC 2.3.1.21
   CoA + octadecenoylcarnitine(7) <-> cis-vaccenoyl-CoA + L-carnitine  (cytosol)
   Genes: V3C99_010763

21. MAR02663, EC 2.3.1.21
   CoA + L-oleoylcarnitine <-> L-carnitine + oleoyl-CoA  (cytosol)
   Genes: V3C99_010763

22. MAR02666, EC 2.3.1.21
   (9E)-octadecenoyl-CoA + L-carnitine <-> (9E)-octadecenoylcarnitine + CoA  (cytosol)
   Genes: V3C99_010763

23. MAR02669, EC 2.3.1.21
   (7Z)-octadecenoyl-CoA + L-carnitine <-> CoA + octadecenoylcarnitine(11)  (cytosol)
   Genes: V3C99_010763

24. MAR02672, EC 2.3.1.21
   (6Z,9Z)-octadecadienoyl-CoA + L-carnitine <-> (6Z,9Z)-octadecadienoylcarnitine + CoA  (cytosol)
   Genes: V3C99_010763

25. MAR02675, EC 2.3.1.21
   CoA + nonadecanoylcarnitine <-> L-carnitine + nonadecanoyl-CoA  (cytosol)
   Genes: V3C99_010763

26. MAR02678, EC 2.3.1.21
   CoA + eicosanoylcarnitine <-> eicosanoyl-CoA + L-carnitine  (cytosol)
   Genes: V3C99_010763

27. MAR02681, EC 2.3.1.21
   (13Z)-eicosenoyl-CoA + L-carnitine <-> CoA + eicosenoylcarnitine(7)  (cytosol)
   Genes: V3C99_010763

28. MAR02684, EC 2.3.1.21
   (11Z)-eicosenoyl-CoA + L-carnitine <-> CoA + eicosenoylcarnitine(9)  (cytosol)
   Genes: V3C99_010763

29. MAR02687, EC 2.3.1.21
   9-eicosenoyl-CoA + L-carnitine <-> CoA + eicosenoylcarnitine(11)  (cytosol)
   Genes: V3C99_010763

30. MAR02690, EC 2.3.1.21
   (8Z,11Z)-eicosadienoyl-CoA + L-carnitine <-> (8Z,11Z)-eicosadienoylcarnitine + CoA  (cytosol)
   Genes: V3C99_010763

31. MAR02693, EC 2.3.1.21
   (5Z,8Z,11Z)-eicosatrienoyl-CoA + L-carnitine <-> (5Z,8Z,11Z)-eicosatrienoylcarnitine + CoA  (cytosol)
   Genes: V3C99_010763

32. MAR02699, EC 2.3.1.21
   CoA + heneicosanoylcarnitine <-> heneicosanoyl-CoA + L-carnitine  (cytosol)
   Genes: V3C99_010763

33. MAR02702, EC 2.3.1.21
   CoA + docosanoylcarnitine <-> docosanoyl-CoA + L-carnitine  (cytosol)
   Genes: V3C99_010763

34. MAR02705, EC 2.3.1.21
   (13Z)-docosenoyl-CoA + L-carnitine <-> CoA + docosenoylcarnitine  (cytosol)
   Genes: V3C99_010763

35. MAR02708, EC 2.3.1.21
   (11Z)-docosenoyl-CoA + L-carnitine <-> CoA + docosenoylcarnitine(11)  (cytosol)
   Genes: V3C99_010763

36. MAR02711, EC 2.3.1.21
   CoA + octadecatrienoylcarnitine <-> L-carnitine + linolenoyl-CoA  (cytosol)
   Genes: V3C99_010763

37. MAR02714, EC 2.3.1.21
   (6Z,9Z,12Z,15Z)-octadecatetraenoyl-CoA + L-carnitine <-> (6Z,9Z,12Z,15Z)-octadecatetraenoylcarnitine + CoA  (cytosol)
   Genes: V3C99_010763

38. MAR02717, EC 2.3.1.21
   (8Z,11Z,14Z,17Z)-eicosatetraenoyl-CoA + L-carnitine <-> (8Z,11Z,14Z,17Z)-eicosatetraenoylcarnitine + CoA  (cytosol)
   Genes: V3C99_010763

39. MAR02720, EC 2.3.1.21
   (5Z,8Z,11Z,14Z,17Z)-eicosapentaenoyl-CoA + L-carnitine <-> (5Z,8Z,11Z,14Z,17Z)-eicosapentaenoylcarnitine + CoA  (cytosol)
   Genes: V3C99_010763

40. MAR02726, EC 2.3.1.21
   (7Z,10Z,13Z,16Z,19Z)-docosapentaenoyl-CoA + L-carnitine <-> (7Z,10Z,13Z,16Z,19Z)-docosapentaenoylcarnitine + CoA  (cytosol)
   Genes: V3C99_010763

41. MAR02730, EC 2.3.1.21
   (4Z,7Z,10Z,13Z,16Z,19Z)-docosahexaenoyl-CoA + L-carnitine <-> CoA + docosahexaenoylcarnitine  (cytosol)
   Genes: V3C99_010763

42. MAR02733, EC 2.3.1.21
   (11Z,14Z,17Z)-eicosatrienoyl-CoA + L-carnitine <-> (11Z,14Z,17Z)-eicosatrienoylcarnitine + CoA  (cytosol)
   Genes: V3C99_010763

43. MAR02736, EC 2.3.1.21
   13,16,19-docosatrienoyl-CoA + L-carnitine <-> 13,16,19-docosatrienoylcarnitine + CoA  (cytosol)
   Genes: V3C99_010763

44. MAR02739, EC 2.3.1.21
   10,13,16,19-docosatetraenoyl-CoA + L-carnitine <-> 10,13,16,19-docosatetraenoylcarnitine + CoA  (cytosol)
   Genes: V3C99_010763

45. palmitoyl-CoA:L-carnitine O-palmitoyltransferase, EC 2.3.1.21
   CoA + linoleic-carnitine <-> L-carnitine + linoleoyl-CoA  (cytosol)
   Genes: V3C99_010763
   Rhea 12661; KEGG R01923; MetaNetX MNXR107232

46. MAR02746, EC 2.3.1.21
   CoA + gamma-linolenoylcarnitine <-> gamma-linolenoyl-CoA + L-carnitine  (cytosol)
   Genes: V3C99_010763

47. MAR02752, EC 2.3.1.21
   CoA + eicosatrienoylcarnitine <-> dihomo-gamma-linolenoyl-CoA + L-carnitine  (cytosol)
   Genes: V3C99_010763

48. palmitoyl-CoA:L-carnitine O-palmitoyltransferase, EC 2.3.1.21
   arachidonyl-carnitine + CoA <-> arachidonyl-CoA + L-carnitine  (cytosol)
   Genes: V3C99_010763
   Rhea 12661; KEGG R01923; MetaNetX MNXR107232, MNXR96400

49. MAR02759, EC 2.3.1.21
   (7Z,10Z,13Z,16Z)-docosatetraenoyl-CoA + L-carnitine <-> CoA + ocosatetraenoylcarnitine  (cytosol)
   Genes: V3C99_010763

50. MAR02762, EC 2.3.1.21
   (4Z,7Z,10Z,13Z,16Z)-docosapentaenoyl-CoA + L-carnitine <-> (4Z,7Z,10Z,13Z,16Z)-docosapentaenoylcarnitine + CoA  (cytosol)
   Genes: V3C99_010763

51. MAR02768, EC 2.3.1.21
   (11Z,14Z)-eicosadienoyl-CoA + L-carnitine <-> CoA + eicosadienoylcarnitine  (cytosol)
   Genes: V3C99_010763

52. MAR02771, EC 2.3.1.21
   (13Z,16Z)-docosadienoyl-CoA + L-carnitine <-> (13Z,16Z)-docosadienoylcarnitine + CoA + H+  (cytosol)
   Genes: V3C99_010763

53. MAR02774, EC 2.3.1.21
   10,13,16-docosatrienoyl-CoA + L-carnitine <-> 10,13,16-docosatrienoylcarnitine + CoA  (cytosol)
   Genes: V3C99_010763

54. MAR02877, EC 2.3.1.21
   12,15,18,21-tetracosatetraenoyl-CoA + L-carnitine <-> 12,15,18,21-tetracosatetraenoylcarnitine + CoA  (cytosol)
   Genes: V3C99_010763

55. Octanoyl-CoA:L-carnitine O-octanoyltransferase, EC 2.3.1.21
   CoA + L-octanoylcarnitine <-> L-carnitine + octanoyl-CoA  (cytosol)
   Genes: V3C99_010763
   Rhea 17177; KEGG R03779

56. MAR03521
   4(R),8-dimethyl-nonanoyl-CoA + L-carnitine <-> 4,8-dimethylnonanoylcarnitine + CoA  (cytosol)
   MetaNetX MNXR96377

57. MAR08419
   2(S),6-dimethyl-heptanoyl-CoA + L-carnitine <-> 2,6-dimethylheptanoyl-carnitine + CoA  (cytosol)
   MetaNetX MNXR97521

Subsystem: Carnitine shuttle (cytosolic)